ihGlycopastoris (YeastsModels): N-Glycan metabolism
Organism: Komagataella phaffii GS115
32 reactions and 39 genes.

- GDP-D-mannose_C16H25N5O16P2 + G00004 -> G00005 + GDP_C10H15N5O11P2 in the ER. Glycosyltransferases, encoded by (PAS_chr3_0929) or (PAS_chr3_0882) or (PAS_chr3_0620) or (PAS_chr3_0999) or (PAS_chr3_0386) or (PAS_chr2-2_0036) or (PAS_chr2-2_0125) or (PAS_chr2-2_0039) or (PAS_chr4_0471) or (PAS_chr4_0451) or (PAS_chr2-1_0549) or (PAS_chr4_0450) or (PAS_chr1-4_0696) or (PAS_chr1-4_0475) or (PAS_chr1-4_0417).
- G00005 + GDP-D-mannose_C16H25N5O16P2 -> G10526 + GDP_C10H15N5O11P2 in the ER. GDP-mannose:glycolipid 1,2-alpha-D-mannosyltransferase, no gene assigned.
- GDP-D-mannose_C16H25N5O16P2 + G10526 -> GDP_C10H15N5O11P2 + G00006 in the ER. GDP-mannose:glycolipid 1,2-alpha-D-mannosyltransferase, no gene assigned.
- Protein asparagine_C5H7N3O3R2 + (Glc)3(GlcNAc)2(Man)9(PP-Dol)1 -> Dolichyl diphosphate_C20H38O7P2(C5H8)n + (Glc)3(GlcNAc)2(Man)9(Asn)1 in the ER. STT, encoded by PAS_chr1-4_0685.
- H2O_H2O + Dolichyl diphosphate_C20H38O7P2(C5H8)n -> Orthophosphate_H3O4P + Dolichyl phosphate_C20H37O4P(C5H8)n in the ER. Dolichyl-diphosphate phosphohydrolase, encoded by PAS_chr4_0264.
- Dolichyl phosphate_C20H37O4P(C5H8)n + UDP-glucose_C15H24N2O17P2 <-> UDP_C9H14N2O12P2 + Dolichyl beta-D-glucosyl phosphate_C26H47O9P(C5H8)n in the ER. UDPglucose:dolichyl-phosphate beta-D-glucosyltransferase, encoded by PAS_chr3_0552.
- Dolichyl phosphate_C20H37O4P(C5H8)n + UDP-glucose_C15H24N2O17P2 -> UDP_C9H14N2O12P2 + Dolichyl beta-D-glucosyl phosphate_C26H47O9P(C5H8)n in the ER. ALG5, encoded by PAS_chr2-1_0498.
- H2O_H2O + Dolichyl phosphate_C20H37O4P(C5H8)n -> Orthophosphate_H3O4P + Dolichol_C20H36O(C5H8)n in the ER. dolichyl-phosphate phosphohydrolase, no gene assigned.
- Dolichol_C20H36O(C5H8)n + CTP_C9H16N3O14P3 -> Dolichyl phosphate_C20H37O4P(C5H8)n + CDP_C9H15N3O11P2 in the ER. CTP:dolichol O-phosphotransferase, encoded by PAS_chr2-1_0498.
- H2O_H2O + (Glc)3(GlcNAc)2(Man)9(Asn)1 -> D-Glucose_C6H12O6 + (Glc)2(GlcNAc)2(Man)9(Asn)1 in the ER. GCS1, encoded by PAS_chr1-1_0215.
- H2O_H2O + (Glc)2(GlcNAc)2(Man)9(Asn)1 -> D-Glucose_C6H12O6 + (Glc)1(GlcNAc)2(Man)9(Asn)1 in the ER. GANAB, encoded by PAS_chr2-1_0778.
- H2O_H2O + (Glc)1(GlcNAc)2(Man)9(Asn)1 -> D-Glucose_C6H12O6 + (GlcNAc)2(Man)9(Asn)1 in the ER. GANAB, encoded by PAS_chr2-1_0778.
- 4 H2O_H2O + (GlcNAc)2(Man)9(Asn)1 -> 4 D-Mannose_C6H12O6 + (GlcNAc)2(Man)5(Asn)1 in the ER. mannosyl-oligosaccharide 1,2-alpha-mannosidase, encoded by (PAS_chr2-1_0753) or (PAS_chr3_0891).
- 2 H2O_H2O + (GlcNAc)2(Man)5(Asn)1 -> 2 D-Mannose_C6H12O6 + (GlcNAc)2(Man)3(Asn)1 in the ER. mannosyl-oligosaccharide 1,2-alpha-mannosidase, encoded by (PAS_chr2-1_0753) or (PAS_chr3_0891).
- H2O_H2O + (GlcNAc)2(Man)3(Asn)1 -> D-Mannose_C6H12O6 + (GlcNAc)2(Man)2(Asn)1 in the ER. alpha-mannosidase, encoded by PAS_chr4_0790.
- H2O_H2O + (GlcNAc)2(Man)2(Asn)1 -> D-Mannose_C6H12O6 + (GlcNAc)2(Man)1(Asn)1 in the ER. alpha-mannosidase, encoded by PAS_chr4_0790.
- Protein asparagine_C5H7N3O3R2 + G00008 -> Dolichyl diphosphate_C20H38O7P2(C5H8)n + G00009 in the ER. dolichyl-diphosphooligosaccharide---protein glycotransferase, encoded by (PAS_chr1-4_0685) or (PAS_chr2-1_0423).
- GDP-mannose_C16H25N5O16P2 + Dolichyl phosphate_C20H37O4P(C5H8)n -> GDP_C10H15N5O11P2 + Dolichyl phosphate D-mannose_C26H47O9P(C5H8)n in the cytosol. DPM1, encoded by PAS_chr1-1_0459.
- UDP-N-acetyl-D-glucosamine_C17H27N3O17P2 + Dolichyl phosphate_C20H37O4P(C5H8)n -> UMP_C9H13N2O9P + N-Acetyl-D-glucosaminyldiphosphodolichol_C28H51NO12P2(C5H8)n in the cytosol. ALG7, encoded by PAS_chr2-1_0727.
- UDP-N-acetyl-D-glucosamine_C17H27N3O17P2 + N-Acetyl-D-glucosaminyldiphosphodolichol_C28H51NO12P2(C5H8)n -> H+_H + UDP_C9H14N2O12P2 + N,N'-Chitobiosyldiphosphodolichol in the cytosol. ALG13-ALG14, encoded by (PAS_chr3_0944) or (PAS_chr1-4_0448).
- GDP-mannose_C16H25N5O16P2 + N,N'-Chitobiosyldiphosphodolichol -> H+_H + GDP_C10H15N5O11P2 + (GlcNAc)2(Man)1(PP-Dol)1 in the cytosol. ALG1, encoded by PAS_chr2-1_0759.
- GDP-mannose_C16H25N5O16P2 + (GlcNAc)2(Man)1(PP-Dol)1 -> H+_H + GDP_C10H15N5O11P2 + (GlcNAc)2(Man)2(PP-Dol)1 in the cytosol. ALG2, encoded by PAS_c121_0002.
- GDP-mannose_C16H25N5O16P2 + (GlcNAc)2(Man)2(PP-Dol)1 -> H+_H + GDP_C10H15N5O11P2 + (GlcNAc)2(Man)3(PP-Dol)1 in the cytosol. ALG2, encoded by PAS_c121_0002.
- GDP-mannose_C16H25N5O16P2 + (GlcNAc)2(Man)3(PP-Dol)1 -> H+_H + GDP_C10H15N5O11P2 + (GlcNAc)2(Man)4(PP-Dol)1 in the cytosol. ALG11, encoded by PAS_chr1-4_0417.
- GDP-mannose_C16H25N5O16P2 + (GlcNAc)2(Man)4(PP-Dol)1 -> H+_H + GDP_C10H15N5O11P2 + (GlcNAc)2(Man)5(PP-Dol)1 in the cytosol. ALG11, encoded by PAS_chr1-4_0417.
- Sulfite_H2SO3 + Mercaptopyruvate_C3H4O3S -> Pyruvate_C3H4O3 + Thiosulfate_HS2O3 in the cytosol. 3-Mercaptopyruvate:cyanide sulfurtransferase, encoded by PAS_chr2-1_0698.
- H2O_H2O + (Glc)3(GlcNAc)2(Man)9(PP-Dol)1 -> D-Glucose_C6H12O6 + (Glc)2(GlcNAc)2(Man)9(Asn)1 in the ER. OST, encoded by PAS_chr1-3_0248 and PAS_chr2-1_0423 and PAS_chr2-2_0346 and PAS_chr3_0741 and PAS_chr3_1142 and PAS_chr4_0610.
- H2O_H2O + G00010 -> G00011 + D-Glucose_C6H12O6 in the ER. glucan 1,3-alpha-glucosidase, encoded by PAS_chr2-1_0778.
- H2O_H2O + G00011 -> D-Mannose_C6H12O6 + G10694 in the ER. alpha 1,2-mannosyloligosaccharide alpha-D-mannohydrolase, encoded by (PAS_chr2-1_0753) or (PAS_chr3_0891).
- GDP-D-mannose_C16H25N5O16P2 + G10694 -> GDP_C10H15N5O11P2 + G01813 in the golgi. initiation-specific alpha-1,6-mannosyltransferase, encoded by PAS_chr1-3_0251.
- Palmitoyl-CoA_C37H66N7O17P3S + G00144 <-> CoA_C21H36N7O16P3S + G00145 in the cytosol. phosphatidylinositol glycan, encoded by PAS_chr3_0454.
- H2O_H2O + G00309 <-> G00319 + D-Mannose_C6H12O6 in the vacuole. alpha-mannosidase, encoded by PAS_chr4_0790.